Organism: Psychrobacter aquaticus CMS 56. Proteins placed by automatic annotation (unreviewed entries).

Sub-pathway: (S)-dihydroorotate from bicarbonate
Step 1 of 3: carbamoyl-phosphate synthase (glutamine-hydrolyzing) (EC 6.3.5.5); glutaminase (EC 3.5.1.2). Genes: carA (M917_1192, U4TBT4)
  hydrogencarbonate + L-glutamine + 2 ATP + H2O = carbamoyl phosphate + L-glutamate + 2 ADP + phosphate + 2 H(+) [RHEA:18633]
  L-glutamine + H2O = L-glutamate + NH4(+) [RHEA:15889]
Step 1 of 3: carbamoyl-phosphate synthase (glutamine-hydrolyzing) (EC 6.3.5.5); carbamoyl-phosphate synthase (ammonia) (EC 6.3.4.16). Genes: carB (M917_1194, U4T4W4)
  hydrogencarbonate + L-glutamine + 2 ATP + H2O = carbamoyl phosphate + L-glutamate + 2 ADP + phosphate + 2 H(+) [RHEA:18633]
  hydrogencarbonate + NH4(+) + 2 ATP = carbamoyl phosphate + 2 ADP + phosphate + 2 H(+) [RHEA:18029]
Step 2 of 3: aspartate carbamoyltransferase (EC 2.1.3.2). Genes: pyrB (M917_0037, U4T801)
  carbamoyl phosphate + L-aspartate = N-carbamoyl-L-aspartate + phosphate + H(+) [RHEA:20013]
Step 3 of 3: dihydroorotase (EC 3.5.2.3). Genes: pyrC (M917_0276, U4T958)
  (S)-dihydroorotate + H2O = N-carbamoyl-L-aspartate + H(+) [RHEA:24296]

Sub-pathway: orotate from (S)-dihydroorotate (quinone route)
Step 1 of 1: dihydroorotate dehydrogenase (quinone) (EC 1.3.5.2). Genes: pyrD (M917_2122, U4T3S8)
  (S)-dihydroorotate + a quinone = orotate + a quinol [RHEA:30187]

Sub-pathway: UMP from orotate
Step 1 of 2: orotate phosphoribosyltransferase (EC 2.4.2.10). Genes: pyrE (M917_0455, U4T7C5)
  orotidine 5'-phosphate + diphosphate = orotate + 5-phospho-alpha-D-ribose 1-diphosphate [RHEA:10380]
Step 2 of 2: orotidine-5'-phosphate decarboxylase (EC 4.1.1.23). Genes: pyrF (M917_2375, U4T8I7)
  orotidine 5'-phosphate + H(+) = UMP + CO2 [RHEA:11596]

Pathway: UMP biosynthesis via de novo pathway (pyrimidine metabolism) in Psychrobacter aquaticus CMS 56.
